Organism: Paraburkholderia xenovorans LB400. Proteins placed by automatic annotation (unreviewed entries).

Sub-pathway: N-formimidoyl-L-glutamate from L-histidine
Step 1 of 3: histidine ammonia-lyase (EC 4.3.1.3). Genes: hutH (Bxe_B0058, Q13J70), hutH (Bxe_A1482, Q13WR7), hutH (Bxe_A2947, Q141F9)
  L-histidine = trans-urocanate + NH4(+) [RHEA:21232]
Step 2 of 3: urocanate hydratase (EC 4.2.1.49). Genes: hutU (Bxe_A2945, Q141F7)
  4-imidazolone-5-propanoate = trans-urocanate + H2O [RHEA:13101]

Pathway: L-histidine degradation into L-glutamate (amino-acid degradation) in Paraburkholderia xenovorans LB400.
